Pathway: Betalain biosynthesis - Jatropha curcas (Barbados nut)
KEGG pathway jcu00965
Organism: Jatropha curcas (Barbados nut) (Eukaryotes > Plants > Eudicots > Spurge family)
Genes are placed on KEGG's reference pathway by orthology. The organism may not use every step.
Class: Metabolism > Biosynthesis of other secondary metabolites

Reactions
3,4-Dihydroxy-L-phenylalanine => 4,5-seco-Dopa. 3,4-Dihydroxy-L-phenylalanine + Oxygen <=> 4,5-seco-Dopa (R08836, EC 1.13.11.-). Catalysed by 4,5-DOPA dioxygenase extradiol: LIGB (105647028).
3,4-Dihydroxy-L-phenylalanine => Dopamine. 3,4-Dihydroxy-L-phenylalanine <=> Dopamine + CO2 (R02080, EC 4.1.1.28). Catalysed by aromatic-L-amino-acid/L-tryptophan decarboxylase: 105633447, 105645127, 105650426, AAS (105644464).
